Organism: Bos taurus

Inferred computationally, by protein orthology, from the curated human pathway; names of forms and residue numbers follow that pathway's proteins.

Steps in order:

Step 1: Formation of energy-dependent Nucleolar Silencing Complex (eNoSC)
RRP8 + SUV39H1 + SIRT1 + Chromatin (H3K9me2) -> eNoSC
Compartment: nucleoplasm
Where:
  Chromatin (H3K9me2) = complex of DNA, Nucleosome with H3K9me2
  Nucleosome with H3K9me2 = complex of 2 H4_BOVIN (H4C3), 2 Histone H2B, 2 Histone H2A, 2 Histone H3 dimethylated at lysine-9
  Histone H2B = any of A0A452DJK3, HIST3H2BB homologue H2BC26, H2B1_BOVIN, Homologues of HIST1H2BL, HIST1H2BN homologue H2AC12, HIST1H2BB, HIST1H2BH homologue F2Z4E8, HIST1H2BO homologue G3MXG1, HIST2H2BE homologue E1BHL3, A0A3Q1MEU7
  Homologues of HIST1H2BL = any of HIST1H2BL homologue E1B7N8, HIST1H2BL homologue E1B896, HIST1H2BL homologue E1B975, HIST1H2BL homologue E1BAA6, HIST1H2BL homologue E1BDE9, HIST1H2BL homologue E1BL10, HIST1H2BL homologue E1BL49, HIST1H2BL homologue E1BM22, HIST1H2BL homologue E1BPK0, HIST1H2BL homologue F1MJU1, HIST1H2BL homologue F1N6G1, HIST1H2BL homologue G3MWH4, HIST1H2BL homologue G3MXG7, HIST1H2BL homologue G3MXL0, HIST1H2BL homologue G3MXT2, HIST1H2BL homologue G3MYB1, HIST1H2BL homologue G3MZR4, HIST1H2BL homologue G3N011, HIST1H2BL homologue G3N080, HIST1H2BL homologue G3N0F3, HIST1H2BL homologue G3N0L9, HIST1H2BL homologue G3N1G0, HIST1H2BL homologue G3N1R5, HIST1H2BL homologue G3N3L9, HIST1H2BL homologue G5E6I9, HIST1H2BL homologue G5E6T5, H2B1_BOVIN, H2B
  Histone H2A = any of LOC528006, HIST1H2AB homologue F2Z4G5, HIST1H2AJ homologue H2AC12, A0A3Q1N7K2, H2AC6, HIST2H2AA3 homologue H2AC21, HIST2H2AC homologue F1MRN2, H2AFJ (H2AJ), H2AZ2
  Histone H3 dimethylated at lysine-9 = any of Me2K10-HIST1H3A (LOC107131750), Me2K10-HIST2H3A (LOC115945173), Me2K-10-H3F3A (H3-3A)
  Me2K10-HIST1H3A (LOC107131750): with N6,N6-dimethyl-L-lysine at 10
  Me2K10-HIST2H3A (LOC115945173): with N6,N6-dimethyl-L-lysine at 10
  Me2K-10-H3F3A (H3-3A): with N6,N6-dimethyl-L-lysine at 10
  eNoSC = complex of SUV39H1, RRP8, SIRT1, Chromatin (H3K9me2)
References, PMID: 18485871, 23897426
Leads to: step 2

Step 2: eNoSC deacetylates histone H3
NAD + Chromatin with acetylated H3 -> 2'-O-acetyl-ADP-ribose + Chromatin + NAM
Compartment: nucleoplasm
Enzyme or catalyst: eNoSC, histone deacetylase activity (active unit: SIRT1) (EC 3.5.1.98)
Where:
  Chromatin with acetylated H3 = complex of DNA, Nucleosome (H3K9ac, H3K14ac)
  Nucleosome (H3K9ac, H3K14ac) = complex of 2 H4_BOVIN (H4C3), 2 Histone H2B, 2 Histone H3 (H3K9ac, H3K14ac), 2 Histone H2A
  Histone H3 (H3K9ac, H3K14ac) = any of 2xAcK-HIST1H3A (LOC107131750), 2xAcK-HIST2H3A (LOC115945173), 2xAcK-H3F3A (H3-3A)
  2xAcK-HIST1H3A (LOC107131750): with N6-acetyl-L-lysine at 10, N6-acetyl-L-lysine at 15
  2xAcK-HIST2H3A (LOC115945173): with N6-acetyl-L-lysine at 10, N6-acetyl-L-lysine at 15
  2xAcK-H3F3A (H3-3A): with N6-acetyl-L-lysine at 10, N6-acetyl-L-lysine at 15
  2'-O-acetyl-ADP-ribose = 2''-O-acetyl-ADP-D-ribose(2-)
  Chromatin = complex of DNA, Nucleosome
  Nucleosome = complex of 2 H4_BOVIN (H4C3), 2 Histone H3, 2 Histone H2B, 2 Histone H2A
  Histone H3 = any of HIST3H3 (LOC107131750), HIST2H3A (LOC115945173), H3-3B (H3-3A)
  NAM = nicotinamide
References, PMID: 18485871, 15469825
Leads to: step 3

Step 3: eNoSC dimethylates histone H3 at lysine-9
2 SAM + Chromatin -> 2 SAH + Chromatin (H3K9me2)
Compartment: nucleoplasm
Enzyme or catalyst: eNoSC, histone H3K9 methyltransferase activity (active unit: SUV39H1)
Where:
  SAM = S-adenosyl-L-methionine zwitterion
  SAH = S-adenosyl-L-homocysteine zwitterion
References, PMID: 18485871

Genes (51): A0A3Q1MEU7, A0A3Q1N7K2, A0A452DJK3, E1B7N8, E1B896, E1B975, E1BAA6, E1BDE9, E1BHL3, E1BL10, E1BL49, E1BM22, E1BPK0, F1MJU1, F1MRN2, F1N6G1, F2Z4E8, F2Z4G5, G3MWH4, G3MXG1, G3MXG7, G3MXL0, G3MXT2, G3MYB1, G3MZR4, G3N011, G3N080, G3N0F3, G3N0L9, G3N1G0, G3N1R5, G3N3L9, G5E6I9, G5E6T5, H2AC12, H2AC20, H2AC21, H2AC6, H2AJ, H2AZ2, H2B, H2BC13, H2BC26, H3-3A, H4C3, LOC107131750, LOC115945173, LOC528006, RRP8, SIRT1, SUV39H1

Name of the pathway: SIRT1 negatively regulates rRNA expression
Reactome R-BTA-427359; GO: rDNA heterochromatin formation (GO:0000183)

Parent pathway: Negative epigenetic regulation of rRNA expression

References, PMID: 18485871, 19010308, 20023389